Wybutosine-tRNA(Phe) biosynthesis in Cordyceps fumosorosea ARSEF 2679

Class: tRNA modification. Proteins placed by automatic annotation (unreviewed entries).

Member: tRNA 4-demethylwyosine synthase (AdoMet-dependent) (EC 4.1.3.44). Genes: ISF_05457 (A0A167UAB3)
  N(1)-methylguanosine(37) in tRNA(Phe) + pyruvate + S-adenosyl-L-methionine = 4-demethylwyosine(37) in tRNA(Phe) + 5'-deoxyadenosine + L-methionine + CO2 + H2O [RHEA:36347]
Member: tRNA(Phe) (4-demethylwyosine(37)-C(7)) aminocarboxypropyltransferase (EC 2.5.1.114). Genes: ISF_02332 (A0A168BNY5)
  4-demethylwyosine(37) in tRNA(Phe) + S-adenosyl-L-methionine = 4-demethyl-7-[(3S)-3-amino-3-carboxypropyl]wyosine(37) in tRNA(Phe) + S-methyl-5'-thioadenosine + H(+) [RHEA:36355]
Member. Genes: ISF_04221 (A0A167XCP7)
  a 5'-end (N(2),N(7)-dimethyl 5'-triphosphoguanosine)-ribonucleoside in snRNA + S-adenosyl-L-methionine = a 5'-end (N(2),N(2),N(7)-trimethyl 5'-triphosphoguanosine)-ribonucleoside in snRNA + S-adenosyl-L-homocysteine + H(+) [RHEA:78479]
  a 5'-end (N(7)-methyl 5'-triphosphoguanosine)-ribonucleoside in snoRNA + S-adenosyl-L-methionine = a 5'-end (N(2),N(7)-dimethyl 5'-triphosphoguanosine)-ribonucleoside in snoRNA + S-adenosyl-L-homocysteine + H(+) [RHEA:78475]
  a 5'-end (N(7)-methyl 5'-triphosphoguanosine)-ribonucleoside in snRNA + S-adenosyl-L-methionine = a 5'-end (N(2),N(7)-dimethyl 5'-triphosphoguanosine)-ribonucleoside in snRNA + S-adenosyl-L-homocysteine + H(+) [RHEA:78471]
  a 5'-end (N(2),N(7)-dimethyl 5'-triphosphoguanosine)-ribonucleoside in snoRNA + S-adenosyl-L-methionine = a 5'-end (N(2),N(2),N(7)-trimethyl 5'-triphosphoguanosine)-ribonucleoside in snoRNA + S-adenosyl-L-homocysteine + H(+) [RHEA:78507]
